One subsystem of EMBL GEMs Syntrophomonas zehnderi OL 4, a genome-scale metabolic model of Syntrophomonas zehnderi OL 4: 3 reactions and 3 genes.
The model file names no subsystems; reactions are grouped by the subsystem or pathway that their identifiers have in BiGG, VMH, KEGG or MetaCyc, so a group may be only a fragment of its pathway.

- FMN + H2O → Phosphate + Riboflavin in the cytosol. ACP1 FMN (EC 3.1.3.2), encoded by WP_046494592.1.
- GTP + 3 H2O → Formate + 2 H+ + Diphosphate + 2 5 Diamino 6 hydroxy 4 5 phosphoribosylamino pyrimidine in the cytosol. GTP cyclohydrolase II, encoded by WP_046498021.1.
- H+ + H2O + 2 5 Diamino 6 hydroxy 4 5 phosphoribosylamino pyrimidine → 5-Amino-6-(5'-phosphoribosylamino)uracil + Ammonium in the cytosol. Diaminohydroxyphosphoribosylaminopyrimidine deaminase, encoded by WP_046498019.1.

Genes: WP_046494592.1, WP_046498019.1, WP_046498021.1

Subsystem: Riboflavin metabolism